Organism: Triticum dicoccoides
Source: MapMan bin assignment (PLAZA 5.0)

Genes assigned to this bin (39):
LOC119267632, LOC119268929, LOC119276889, LOC119281138, LOC119281355, LOC119289699, LOC119289707, LOC119306843, LOC119337108, LOC119352406, LOC119361695, TRIDC2AG001170, TRIDC2AG078390, TRIDC2AG078430, TRIDC2BG081400, TRIDC2BG086450, TRIDC2BG086460, TRIDC2BG086470, TRIDC2BG086510, TRIDC2BG087120, TRIDC2BG087220, TRIDC3AG034790, TRIDC4AG003770, TRIDC4AG049320, TRIDC4AG061340,
TRIDC4AG061350, TRIDC4AG061360, TRIDC4AG062540, TRIDC4BG048070, TRIDC5AG015930, TRIDC5AG034970, TRIDC5BG017760, TRIDC5BG036740, TRIDC5BG083540, TRIDC7AG008610, TRIDC7AG008680, TRIDC7AG008690, TRIDC7AG008700, TRIDC7AG008710

MapMan bin: Phytohormone action > auxin > biosynthesis > indole-3-pyruvic acid (IPyA) pathway > flavin-dependent monooxygenase (YUCCA)
Identifier: 11.2.1.1.2
Parent bin: Phytohormone action > auxin > biosynthesis > indole-3-pyruvic acid (IPyA) pathway
